A KEGG organism pathway
Organism: Elizabethkingia sp. 2-6 (Prokaryotes > Bacteria > Bacteroidota > Elizabethkingia)
Derived from the reference map by orthology, which does not show that the pathway is active here.

Reaction sequence 1 (genes listed for only part of it)
Step 1: Tetrahydrofolate <=> 5,10-Methylenetetrahydrofolate. 5,10-Methylenetetrahydrofolate + Glycine + H2O <=> Tetrahydrofolate + L-Serine (R00945, EC 2.1.2.1). Catalysed by glycine hydroxymethyltransferase: FCS00_14645.
Step 2: 5,10-Methylenetetrahydrofolate <=> 5,10-Methenyltetrahydrofolate. 5,10-Methylenetetrahydrofolate + NADP+ <=> 5,10-Methenyltetrahydrofolate + NADPH (R01220, EC 1.5.1.5). Catalysed by methylenetetrahydrofolate dehydrogenase (NADP+) / methenyltetrahydrofolate cyclohydrolase: FCS00_11525.
Step 3: 5,10-Methenyltetrahydrofolate <=> 10-Formyltetrahydrofolate. 5,10-Methenyltetrahydrofolate + H2O <=> 10-Formyltetrahydrofolate + H+ (R01655, EC 3.5.4.9). Catalysed by methylenetetrahydrofolate dehydrogenase (NADP+) / methenyltetrahydrofolate cyclohydrolase: FCS00_11525.
Step 4: 10-Formyltetrahydrofolate <=> Tetrahydrofolate. Reaction R00943. No gene is listed for this step.

Further reactions
* 5-Methyltetrahydrofolate <=> Tetrahydrofolate. 5-Methyltetrahydrofolate + L-Homocysteine <=> Tetrahydrofolate + L-Methionine (R00946, EC 2.1.1.13). Catalysed by 5-methyltetrahydrofolate--homocysteine methyltransferase: FCS00_12855, metH (FCS00_12865).
* Tetrahydrofolate <=> 5,10-Methylenetetrahydrofolate. [Protein]-S8-aminomethyldihydrolipoyllysine + Tetrahydrofolate <=> Dihydrolipoylprotein + 5,10-Methylenetetrahydrofolate + Ammonia (R04125, EC 2.1.2.10). Catalysed by glycine cleavage system T protein (aminomethyltransferase): gcvT (FCS00_00750).
* 5,10-Methylenetetrahydrofolate <=> Dihydrofolate. dUMP + 5,10-Methylenetetrahydrofolate <=> Dihydrofolate + dTMP (R02101, EC 2.1.1.45). Catalysed by thymidylate synthase: FCS00_07460.
* Dihydrofolate <=> Tetrahydrofolate. Tetrahydrofolate + NAD+ <=> Dihydrofolate + NADH + H+ (R00936, EC 1.5.1.3). Catalysed by dihydrofolate reductase: FCS00_12195, FCS00_14210.
* Dihydrofolate <=> Tetrahydrofolate. Tetrahydrofolate + NADP+ <=> Dihydrofolate + NADPH + H+ (R00939, EC 1.5.1.3). Catalysed by dihydrofolate reductase: FCS00_12195, FCS00_14210.
* 5,10-Methylenetetrahydrofolate => 5-Methyltetrahydrofolate. 5-Methyltetrahydrofolate + NAD+ <=> 5,10-Methylenetetrahydrofolate + NADH + H+ (R07168, EC 1.5.1.54). Catalysed by methylenetetrahydrofolate reductase (NADH): metF (FCS00_12870).
* 5,10-Methenyltetrahydrofolate => Folinic acid. Folinic acid <=> 5,10-Methenyltetrahydrofolate + H2O (R02300, EC 2.1.2.10). Catalysed by glycine cleavage system T protein (aminomethyltransferase): gcvT.
* Folinic acid => 5,10-Methenyltetrahydrofolate. ATP + Folinic acid + H+ <=> ADP + Orthophosphate + 5,10-Methenyltetrahydrofolate (R02301, EC 6.3.3.2). Catalysed by 5-formyltetrahydrofolate cyclo-ligase: FCS00_12385.
* 5,10-Methenyltetrahydrofolate => Tetrahydrofolate. 5'-Phosphoribosylglycinamide + 5,10-Methenyltetrahydrofolate + H2O <=> 5'-Phosphoribosyl-N-formylglycinamide + Tetrahydrofolate (R04326, EC 2.1.2.2). Catalysed by phosphoribosylglycinamide formyltransferase 1: purN (FCS00_01115).
* 10-Formyltetrahydrofolate => Tetrahydrofolate. L-Methionyl-tRNA + 10-Formyltetrahydrofolate <=> Tetrahydrofolate + N-Formylmethionyl-tRNA (R03940, EC 2.1.2.9). Catalysed by methionyl-tRNA formyltransferase: FCS00_08615.
* 10-Formyltetrahydrofolate <=> Tetrahydrofolate. 10-Formyltetrahydrofolate + 5'-Phosphoribosylglycinamide <=> Tetrahydrofolate + 5'-Phosphoribosyl-N-formylglycinamide (R04325, EC 2.1.2.2). Catalysed by phosphoribosylglycinamide formyltransferase 1: purN.
* 10-Formyltetrahydrofolate <=> Tetrahydrofolate. 10-Formyltetrahydrofolate + 1-(5'-Phosphoribosyl)-5-amino-4-imidazolecarboxamide <=> Tetrahydrofolate + 1-(5'-Phosphoribosyl)-5-formamido-4-imidazolecarboxamide (R04560, EC 2.1.2.3). Catalysed by phosphoribosylaminoimidazolecarboxamide formyltransferase / IMP cyclohydrolase: purH (FCS00_01110).
* Folate => Tetrahydrofolate. Tetrahydrofolate + 2 NAD+ <=> Folate + 2 NADH + 2 H+ (R00937, EC 1.5.1.3). Catalysed by dihydrofolate reductase: FCS00_12195, FCS00_14210.
* Folate => Tetrahydrofolate. Tetrahydrofolate + 2 NADP+ <=> Folate + 2 NADPH + 2 H+ (R00940, EC 1.5.1.3). Catalysed by dihydrofolate reductase: FCS00_12195, FCS00_14210.
* Folate <=> Dihydrofolate. Dihydrofolate + NAD+ <=> Folate + NADH + H+ (R02235, EC 1.5.1.3). Catalysed by dihydrofolate reductase: FCS00_12195, FCS00_14210.
* Folate <=> Dihydrofolate. Dihydrofolate + NADP+ <=> Folate + NADPH + H+ (R02236, EC 1.5.1.3). Catalysed by dihydrofolate reductase: FCS00_12195, FCS00_14210.

This pathway is One carbon pool by folate - Elizabethkingia sp. 2-6.
KEGG pathway elz00670
Class: Metabolism > Metabolism of cofactors and vitamins

Modules complete in this genome
* Tetrahydrofolate biosynthesis, GTP => THF (M00126)
* Methionine degradation (M00035)
* Glycine cleavage system (M00621)
